# Biosynthesis of various plant secondary metabolites - Polymorphobacter sp. PAMC 29334
KEGG pathway poq00999
Organism: Polymorphobacter sp. PAMC 29334 (Prokaryotes > Bacteria > Alphaproteobacteria > Polymorphobacter)
Projected from a reference pathway through KEGG orthologs, so not all of it need apply to this organism.
Only part of this genome's gene assignments is listed here.
Class: Metabolism > Biosynthesis of other secondary metabolites

Reactions
  L-Methionine => S-Adenosyl-L-methionine. Orthophosphate + Diphosphate + S-Adenosyl-L-methionine <=> ATP + L-Methionine + H2O (R00177, EC 2.5.1.6). Catalysed by S-adenosylmethionine synthetase: metK (KZX46_20370).
  3-Dehydroshikimate => 3,5-Dehydroshikimate. 3-Dehydroshikimate + NADP+ <=> 3,5-Dehydroshikimate + NADPH + H+ (R12885, EC 1.1.1.25). Catalysed by shikimate dehydrogenase: aroE (KZX46_07060).
